Organism: Mus musculus (translated from human by orthology)

Regulation collected from pathway and interaction resources:
- Cdc42 (Cell division control protein 42 homolog) activates or inhibits [this gene product] [BioGRID, CA1, Cui2007, DIP, DOMINO, HINT, HPRD, InnateDB, IntAct, KEGG, SPIKE, Wang; PMID 9182573, 8798539, 9199170, 17563371, 8670801, 12745076, 18809683, 21876773, 26496610, 35271311, 8702968, 9535855, 12900413, 8756646, 12377780, 17145710]
- Rac2 activates or inhibits [this gene product] [CA1, HINT, HPRD, InnateDB, IntAct, KEGG, SPIKE, Wang; PMID 8798539, 9199170, 18809683, 21451103, 23982733, 28007913, 35271311, 9535855, 19079338, 8670801, 8702968, 8756646, 15217908, 31980649]
- Calm1 (Calmodulin-1) activates [this gene product] [BioGRID, CA1, Cui2007, HINT, HPRD, InnateDB, Wang; PMID 12446675, 11809768, 8670801, 11734550, 26496610, 33961781, 35271311, 10608854, 12377780, 9182573]
- Prkca activates [this gene product] [HPRD, PhosphoSite, REACH, SIGNOR, Sparser, iPTMnet, phosphoELM; PMID 15355962, 15695813, 21349850, 27815503, 28739799, 31474712, 25618329, 25733387]
- Egfr (Epidermal growth factor receptor) acts on [this gene product] [BioGRID, IntAct, NetPath, REACH; PMID 19114553, 21349850, 12577067, 22182509]
- Prkce (Protein kinase C epsilon type) activates [this gene product] [HPRD, PhosphoPoint, PhosphoSite, SIGNOR, Sparser, iPTMnet, phosphoELM; PMID 15355962, 15695813, 19295129, 21349850]
- Ikbkb acts on [this gene product] [PhosphoPoint, SPIKE; PMID 14743216, 17145710]
- Map3k3 (Mitogen-activated protein kinase kinase kinase 3) acts on [this gene product] [PhosphoPoint, SPIKE; PMID 14743216, 17145710]
- Map4k3 (Mitogen-activated protein kinase kinase kinase kinase 3) activates [this gene product] [PhosphoSite, REACH, SIGNOR, Sparser; PMID 31431460, 31640697]
- Mapk1 (Mitogen-activated protein kinase 1) acts on [this gene product] [HPRD, InnateDB, PhosphoPoint; PMID 1497021909368021, 15655247]
- Ripk3 (Receptor-interacting serine/threonine-protein kinase 3) acts on [this gene product] [PhosphoPoint, SPIKE; PMID 14743216, 17145710]
- S100b (Protein S100-B) activates [this gene product] [HINT, HPRD, InnateDB, Wang; PMID 12377780, 33961781]
- Kdr (Vascular endothelial growth factor receptor 2) acts on [this gene product] [HPRD, InnateDB, PhosphoPoint; PMID 15217908]
- Met activates [this gene product] [PhosphoSite, SIGNOR; PMID 33087447]
- Prkaca (cAMP-dependent protein kinase catalytic subunit alpha) acts on [this gene product] [HPRD, PhosphoPoint; PMID 12938160]
- Src (Proto-oncogene tyrosine-protein kinase Src) activates [this gene product] [PhosphoSite, SIGNOR; PMID 33087447]
- Signalling regulators without a cited paper, each activates [this gene product]: Ilk, Myb, Rac2, Rac3 [Wang]
- Foxp3 (Forkhead box protein P3) regulates transcription of [this gene product] [HTRIdb; PMID 20554955]
- Phosphorylation at Ser480 by Map4k3 [PhosphoSite, REACH, SIGNOR, Sparser; PMID 31431460, 31640697]
- Phosphorylation at Tyr1510 by Src [PhosphoSite, SIGNOR; PMID 33087447]; Met [PhosphoSite, SIGNOR; PMID 33087447]
- Binding partners, no direction known: Actn4 [HINT, IntAct; PMID 22662192, 26496610]; Akt1 [Cui2007, Wang]; Cdh1 [HPRD, Wang; PMID 10608854]; Clip1 [CA1, Cui2007, HPRD, Wang; PMID 12361581, 12110184]; Cxcr1 [InnateDB, IntAct; PMID 21876773]; Cxcr2 [InnateDB, IntAct; PMID 21876773]; Erbb2 [InnateDB, IntAct; PMID 21724847]; Grb2 [DOMINO, NetPath, SPIKE; PMID 12577067, 17145710]; [this gene product] [HINT, InnateDB, NetPath; PMID 11238950, 27798963, 12577067, 17563371]; Myl6b [BioGRID, HINT; PMID 21428964, 26496610, 35271311]; Nphs1 [HPRD, Lit-BM-17; PMID 15634346, 22662192]; Shc1 [NetPath, SPIKE; PMID 12577067, 20075861]; Stau1 [HPRD, InnateDB, SPIKE; PMID 15121898, 16049941]; Tsg101 [HPRD, Lit-BM-17, SPIKE; PMID 17853893]; Ywhaz [HINT, InnateDB, SPIKE; PMID 15161933, 16161933]

Target: Iqgap1
Identifier: Q9JKF1
Protein name: Ras GTPase-activating-like protein IQGAP1